EMBL GEMs Porphyromonas circumdentaria ATCC 51356: Lipopolysaccharide Biosynthesis / Recycling
Organism: Porphyromonas circumdentaria ATCC 51356
10 reactions and 8 genes.
The model file names no subsystems; reactions are grouped by the subsystem or pathway that their identifiers have in BiGG, VMH, KEGG or MetaCyc, so a group may be only a fragment of its pathway.

1. 3-deoxy -D-manno-octulosonic -acid 8-phosphate synthase (KDOPS), EC 2.5.1.55
   D-Arabinose 5-phosphate + H2O + Phosphoenolpyruvate -> 3-Deoxy-D-manno-octulosonate 8-phosphate + Phosphate  (cytosol)

2. 3-deoxy-manno-octulosonate-8-phosphatase (KDOPP), EC 3.1.3.45
   H2O + 3-Deoxy-D-manno-octulosonate 8-phosphate -> 3-Deoxy-D-manno-2-octulosonate + Phosphate  (cytosol)
   Genes: WP_078736473.1

3. UDP-N-acetylglucosamine acyltransferase (UAGAAT), EC 2.3.1.129
   (R)-3-Hydroxytetradecanoyl-[acyl-carrier protein] + UDP-N-acetyl-D-glucosamine <-> Acyl carrier protein + UDP-3-O-(3-hydroxytetradecanoyl)-N-acetylglucosamine  (cytosol)
   Genes: WP_078737009.1 or (WP_025842694.1 and WP_078737009.1)

4. UDP-3-O-acetylglucosamine deacetylase (UHGADA), EC 3.5.1.108
   H2O + UDP-3-O-(3-hydroxytetradecanoyl)-N-acetylglucosamine -> Acetate + UDP-3-O-(3-hydroxytetradecanoyl)-D-glucosamine  (cytosol)
   Genes: WP_078737008.1

5. UDP-3-O-(3-hydroxymyristoyl)glucosamine acyltransferase (U23GAAT), EC 2.3.1.191
   (R)-3-Hydroxytetradecanoyl-[acyl-carrier protein] + UDP-3-O-(3-hydroxytetradecanoyl)-D-glucosamine -> Acyl carrier protein + H+ + UDP-2,3-bis(3-hydroxytetradecanoyl)glucosamine  (cytosol)
   Genes: WP_078737007.1

6. Lipid A disaccaride synthase (LPADSS), EC 2.4.1.182
   2,3-Bis(3-hydroxytetradecanoyl)-beta-D-glucosaminyl 1-phosphate + UDP-2,3-bis(3-hydroxytetradecanoyl)glucosamine -> H+ + Lipid A Disaccharide + UDP  (cytosol)
   Genes: WP_078737222.1

7. Tetraacyldisaccharide 4'kinase (TDSK), EC 2.7.1.130
   ATP + Lipid A Disaccharide -> ADP + H+ + 2,3,2'3'-Tetrakis(beta-hydroxymyristoyl)-D-glucosaminyl-1,6-beta-D-glucosamine 1,4'-bisphosphate  (cytosol)
   Genes: WP_078736942.1

8. 3-deoxy-D-manno-octulosonic acid transferase (MOAT), EC 2.4.99.12
   CMP-3-deoxy-D-manno-octulosonate + 2,3,2'3'-Tetrakis(beta-hydroxymyristoyl)-D-glucosaminyl-1,6-beta-D-glucosamine 1,4'-bisphosphate -> CMP + H+ + KDO-lipid IV(A)  (cytosol)

9. 3-deoxy-D-manno-octulosonic acid transferase (MOAT2), EC 2.4.99.13
   CMP-3-deoxy-D-manno-octulosonate + KDO-lipid IV(A) -> CMP + H+ + KDO(2)-lipid IV(A)  (cytosol)

10. UDP-sugar hydrolase (USHD), EC 3.6.1.54
   H2O + UDP-2,3-bis(3-hydroxytetradecanoyl)glucosamine -> 2 H+ + 2,3-Bis(3-hydroxytetradecanoyl)-beta-D-glucosaminyl 1-phosphate + UMP  (cytosol)
   Genes: WP_078736958.1